Molybdopterin biosynthesis in Polymorphospora rubra NBRC 101157

Genome GCF_018324255.1 (Actinomycetota); 11 of 12 orthologous groups present.

- ModA, ABC-type molybdate transport system, periplasmic component (COG0725): Prubr_RS08350 (WP_212823358.1, 264 aa)
- ModB, ABC-type molybdate transport system, permease component (COG4149): Prubr_RS08345 (WP_212823356.1, 283 aa)
- MoaA, GTP 3',8-cyclase MoaA (COG2896; EC 4.1.99.22): Prubr_RS12470 (WP_212825055.1, 338 aa)
- MoaC, Molybdenum cofactor biosynthesis enzyme MoaC (COG0315; EC 4.6.1.17): Prubr_RS12380 (WP_212825024.1, 163 aa)
- MoaE, Molybdopterin synthase catalytic subunit MoaE (COG0314; EC 2.8.1.12): Prubr_RS12395 (WP_212825030.1, 142 aa)
- MoaD, Molybdopterin synthase sulfur carrier subunit MoaD (COG1977; EC 2.8.1.12): Prubr_RS05985 (WP_212822398.1, 111 aa), Prubr_RS12465 (WP_281425903.1, 84 aa)
- MobA, Molybdopterin-guanine dinucleotide biosynthesis protein A (COG0746; EC 2.7.7.77): Prubr_RS12510 (WP_246568610.1, 274 aa)
- MobB, Molybdopterin-guanine dinucleotide biosynthesis adapter protein (COG1763): Prubr_RS35835 (WP_212820114.1, 186 aa)
- ThiF, Molybdopterin biosynthesis adenylyltransferase (COG0476; EC 2.7.7.80): Prubr_RS08120 (WP_212823227.1, 415 aa), Prubr_RS36130 (WP_212820203.1, 585 aa)
- MoeA, Molybdopterin Mo-transferase (COG0303; EC 2.10.1.1): Prubr_RS12390 (WP_212825028.1, 414 aa), Prubr_RS15950 (WP_212826231.1, 437 aa)
- MoaB, Molybdopterin adenylyltransferase MoaB/MogA (COG0521; EC 2.7.7.75): Prubr_RS12385 (WP_212825026.1, 159 aa)
Not found in this genome: ModC (COG4148)
